A KEGG organism pathway
Organism: Citromicrobium sp. JL477 (Prokaryotes > Bacteria > Alphaproteobacteria > Citromicrobium)
Genes are placed on KEGG's reference pathway by orthology. The organism may not use every step.
Only part of this genome's gene assignments is listed here.

Genes:
WG74_15255: DNA polymerase III subunit chi [K02339; EC 2.7.7.7]
WG74_06495: single-stranded DNA-binding protein [K03111]
rnhB (WG74_08100): ribonuclease HII [K03470; EC 3.1.26.4]

Name of this pathway: DNA replication - Citromicrobium sp. JL477
KEGG pathway cij03030
Class: Genetic Information Processing > Replication and repair
